L-threonine degradation via oxydo-reductase pathway in Maricaulis salignorans

Class: Amino-acid degradation. Proteins placed by automatic annotation (unreviewed entries).

Sub-pathway: glycine from L-threonine
Step 2 of 2: glycine C-acetyltransferase (EC 2.3.1.29). Genes: kbl (SAMN04488568_103236, A0A1G9PJ68)
  glycine + acetyl-CoA = (2S)-2-amino-3-oxobutanoate + CoA [RHEA:20736]
